A KEGG organism pathway
Organism: Simplicispira suum (Prokaryotes > Bacteria > Betaproteobacteria > Simplicispira)
Derived from the reference map by orthology, which does not show that the pathway is active here.

## Reaction sequence 1
1. L-Glutamate => gamma-L-Glutamyl-L-cysteine. ATP + L-Glutamate + L-Cysteine <=> ADP + Orthophosphate + gamma-L-Glutamyl-L-cysteine (R00894, EC 6.3.2.2). Catalysed by glutamate---cysteine ligase: gshA (C6571_09055), C6571_12690; glutamate---cysteine ligase / carboxylate-amine ligase: C6571_05635.
2. gamma-L-Glutamyl-L-cysteine => Glutathione. ATP + gamma-L-Glutamyl-L-cysteine + Glycine <=> ADP + Orthophosphate + Glutathione (R00497, EC 6.3.2.3). Catalysed by glutathione synthase: C6571_09070.

## Further reactions
5-Oxoproline => L-Glutamate. ATP + 5-Oxoproline + 2 H2O <=> ADP + Orthophosphate + L-Glutamate (R00251, EC 3.5.2.9). Catalysed by 5-oxoprolinase (ATP-hydrolysing): C6571_02455.
NADPH + Glutathione disulfide => NADP+ + Glutathione. 2 Glutathione + NADP+ <=> Glutathione disulfide + NADPH + H+ (R00115, EC 1.8.1.7). Catalysed by glutathione reductase (NADPH): gor (C6571_16675).
Glutathione => Glutathione disulfide. Hydrogen peroxide + 2 Glutathione <=> Glutathione disulfide + 2 H2O (R00274, EC 1.11.1.9). Catalysed by glutathione peroxidase: C6571_06160.
Glutathione => Cys-Gly + L-Glutamate. Glutathione + H2O <=> Cys-Gly + L-Glutamate (R00494, EC 3.4.19.13). Catalysed by gamma-glutamyltranspeptidase / glutathione hydrolase: ggt (C6571_12180).
Cys-Gly => Glycine + L-Cysteine. Cys-Gly + H2O <=> L-Cysteine + Glycine (R00899, EC 3.4.11.1, 3.4.11.2). Catalysed by leucyl aminopeptidase: C6571_15515; aminopeptidase N: C6571_01300.
Glutathione + L-Amino acid => (5-L-Glutamyl)-L-amino acid + Cys-Gly. Glutathione + L-Amino acid <=> Cys-Gly + (5-L-Glutamyl)-L-amino acid (R01262, EC 2.3.2.2). Catalysed by gamma-glutamyltranspeptidase / glutathione hydrolase: ggt.
RX + Glutathione => R-S-Glutathione. RX + Glutathione <=> Halide + R-S-Glutathione (R03522, EC 2.5.1.18). Catalysed by glutathione S-transferase: C6571_00345, C6571_03045, C6571_07290, C6571_09795, C6571_09825, C6571_14060.
R-S-Glutathione => R-S-Cysteinylglycine + L-Glutamate. R-S-Glutathione + H2O <=> R-S-Cysteinylglycine + L-Glutamate (R03916, EC 2.3.2.2). Catalysed by gamma-glutamyltranspeptidase / glutathione hydrolase: ggt.
R-S-Cysteinylglycine => S-Substituted L-cysteine + Glycine. R-S-Cysteinylglycine + H2O <=> S-Substituted L-cysteine + Glycine (R04951, EC 3.4.11.1, 3.4.11.2). Catalysed by leucyl aminopeptidase: C6571_15515; aminopeptidase N: C6571_01300.
Glutathione <=> Cys-Gly + 5-Oxoproline (R11861, EC 4.3.2.7). Catalysed by glutathione-specific gamma-glutamylcyclotransferase: C6571_16880.
NADP+ => NADPH. Isocitrate + NADP+ <=> 2-Oxoglutarate + CO2 + NADPH + H+ (R00267, EC 1.1.1.42). Catalysed by isocitrate dehydrogenase: C6571_15595, C6571_15610.
NADP+ => NADPH. 6-Phospho-D-gluconate + NADP+ <=> D-Ribulose 5-phosphate + CO2 + NADPH + H+ (R01528, EC 1.1.1.44). Catalysed by 6-phosphogluconate dehydrogenase: gnd (C6571_12910).
NADP+ => NADPH. beta-D-Glucose 6-phosphate + NADP+ <=> D-Glucono-1,5-lactone 6-phosphate + NADPH + H+ (R02736, EC 1.1.1.363, 1.1.1.49). Catalysed by glucose-6-phosphate 1-dehydrogenase: zwf (C6571_04385), zwf (C6571_12905).
Putrescine => Spermidine. S-Adenosylmethioninamine + Putrescine <=> 5'-Methylthioadenosine + Spermidine (R01920, EC 2.5.1.16). Catalysed by spermidine synthase: C6571_02185, C6571_08000, C6571_11300.
Cadaverine => Aminopropylcadaverine. S-Adenosylmethioninamine + Cadaverine <=> 5'-Methylthioadenosine + Aminopropylcadaverine (R08359, EC 2.5.1.16). Catalysed by spermidine synthase: C6571_02185, C6571_08000, C6571_11300.

This pathway is Glutathione metabolism - Simplicispira suum.
KEGG pathway simp00480
Class: Metabolism > Metabolism of other amino acids

## Modules complete in this genome
Glutathione biosynthesis, glutamate => glutathione (M00118)
